L-methionine biosynthesis via salvage pathway in Fructilactobacillus florum 8D

Class: Amino-acid biosynthesis. Proteins placed by automatic annotation (unreviewed entries).

Other members. Genes: B808_1088 (W9EG74)
